Regulon: Csa10g050090 targets
Species: Camelina sativa
Database: PlantRegMap
Method: promoter motif matches that lie in conserved elements or pass the FunTFBS conservation filter

Targets with a functional binding site (FunTFBS) (197):
ATIPCS2, Csa01g006630, Csa01g007390, Csa01g012050, Csa01g013360, Csa01g024750, Csa01g030190, Csa01g030200, Csa01g031090, Csa01g032260, Csa01g037840, Csa02g007580, Csa02g023140, Csa02g037650, Csa02g065400, Csa02g072820, Csa02g076340, Csa03g001190, Csa03g011070, Csa03g029490, Csa03g030560, Csa03g036460, Csa03g038530, Csa03g056510, Csa03g058790,
Csa04g009180, Csa04g030610, Csa04g036580, Csa04g038990, Csa04g049350, Csa04g051560, Csa04g053630, Csa04g065930, Csa05g009240, Csa05g013870, Csa05g018180, Csa05g035270, Csa05g094370, Csa06g004430, Csa06g004520, Csa06g011380, Csa06g015480, Csa06g022380, Csa06g024950, Csa06g028120, Csa06g029470, Csa06g033480, Csa06g037440, Csa06g037710, Csa06g038530,
Csa06g043580, Csa06g045030, Csa06g053310, Csa07g002200, Csa07g002490, Csa07g007800, Csa07g012580, Csa07g015780, Csa07g053760, Csa08g004370, Csa08g004380, Csa08g004510, Csa08g006360, Csa08g013860, Csa08g049200, Csa08g049310, Csa08g059270, Csa08g060990, Csa08g063340, Csa09g002520, Csa09g005080, Csa09g005210, Csa09g022490, Csa09g034040, Csa09g034530,
Csa09g062080, Csa09g064790, Csa09g069190, Csa09g070180, Csa09g077800, Csa09g078300, Csa09g085960, Csa09g086200, Csa09g087940, Csa09g088310, Csa09g098570, Csa09g099240, Csa10g009460, Csa10g009740, Csa10g027650, Csa11g010590, Csa11g021150, Csa11g024300, Csa11g027840, Csa11g030910, Csa11g033430, Csa11g063950, Csa11g071860, Csa11g085310, Csa11g093570,
Csa11g093580, Csa11g101000, Csa11g101010, Csa12g001580, Csa12g001590, Csa12g022030, Csa12g025670, Csa12g051560, Csa12g051640, Csa12g081260, Csa13g003530, Csa13g010330, Csa13g015060, Csa13g015200, Csa13g017140, Csa13g021090, Csa13g023000, Csa13g028530, Csa14g003000, Csa14g006270, Csa14g026620, Csa14g026680, Csa14g030970, Csa14g032780, Csa14g034900,
Csa14g036050, Csa14g044260, Csa14g050900, Csa14g058840, Csa14g060130, Csa15g007930, Csa15g010820, Csa15g014710, Csa15g021380, Csa15g032080, Csa15g052790, Csa15g071720, Csa15g079920, Csa16g002220, Csa16g002530, Csa16g002570, Csa16g005870, Csa16g007660, Csa16g009680, Csa16g030290, Csa16g032920, Csa16g036000, Csa16g040470, Csa16g042670, Csa16g043580,
Csa17g002510, Csa17g003850, Csa17g018500, Csa17g022860, Csa17g027310, Csa17g028420, Csa17g029640, Csa17g030960, Csa17g059690, Csa17g062190, Csa17g071550, Csa17g072700, Csa17g088280, Csa17g091770, Csa18g002070, Csa18g010780, Csa18g014440, Csa18g020790, Csa18g024600, Csa18g031830, Csa18g031840, Csa18g033010, Csa18g033020, Csa18g037510, Csa18g037520,
Csa18g040040, Csa18g040050, Csa19g010700, Csa19g012990, Csa19g015080, Csa19g016270, Csa19g023600, Csa19g031640, Csa19g036150, Csa19g036160, Csa19g037940, Csa19g058290, Csa20g001230, Csa20g010050, Csa20g017840, Csa20g017850, Csa20g017980, Csa20g024760, Csa20g024770, Csa20g026570, Csa20g038290, Csa20g066950
